Gut microbiome atlas model msp_0433: Reactions with no subsystem (part 1 of 3)
Organism: unclassified Lachnospiraceae (metagenomic species pangenome msp_0433)
535 reactions.

- 4-(4-Deoxy-beta-D-gluc-4-enuronosyl)-D-galacturonate -> 2 5-Dehydro-4-deoxy-D-glucuronate in the cytosol. 4-(4-Deoxy-beta-D-gluc-4-enuronosyl)-D-galacturonate lyase (EC 4.2.2.6), no gene assigned.
- Phosphate + PPi -> H2O + Triphosphate in the cytosol. Triphosphate phosphohydrolase (EC 3.6.1.25, 3.6.1.1), no gene assigned.
- ADP + H+ + Triphosphate -> ATP + PPi in the cytosol. ATP:polyphosphate phosphotransferase (EC 2.7.4.1), no gene assigned.
- AMP + H+ + Triphosphate <-> ADP + PPi in the cytosol. adenylate kinase (Inorganic triphosphate) (EC 2.7.4.3), no gene assigned.
- H2O + P1,P2-Bis(5'-adenosyl) triphosphate <-> ADP + AMP in the cytosol. (S)-Lactate adenylohydrolase (EC 3.6.1.29), no gene assigned.
- NH3 + S-Inosyl-L-homocysteine -> H2O + S-Adenosyl-homocysteine + H+ in the cytosol. S-Adenosyl-L-homocysteine aminohydrolase (EC 3.5.4.28), no gene assigned.
- 2 S-Adenosyl-L-methionine + UroporphyrinogenIII <-> 2 S-Adenosyl-homocysteine + 4 H+ + Sirohydrochlorin in the cytosol. uroporphyrinogen methyltransferase (EC 2.1.1.107), no gene assigned.
- Fe2+ + Sirohydrochlorin <-> 2 H+ + Siroheme in the cytosol. sirohydrochlorin ferrochelatase, no gene assigned.
- 54.613 H2O + 59.98 ATP + 0.001787 NAD + 4.5e-05 NADH + 0.000335 NADPH + 0.000112 NADP + 0.000168 CoA + 0.01128 NH3 + 0.000223 FAD + 0.000223 Pyridoxal phosphate + 0.000223 S-Adenosyl-L-methionine + 0.000279 Acetyl-CoA + 0.2557 L-Glutamate + 0.000223 Heme + 0.003008 Mn2+ + 0.5953 Glycine + 0.003008 Zn2+ + 0.4991 L-Alanine + 0.2091 GTP + 0.3334 L-Lysine + 0.2342 L-Aspartate + 0.000223 GSH + 0.00376 Sulfate + 0.2874 L-Arginine + 0.1298 CTP + 0.2557 L-Glutamine + 0.2097 L-Serine + 0.000223 TPP + 0.003008 Cu2+ + 0.1493 L-Methionine + 0.1401 UTP + 0.004512 Ca2+ + 0.05523 L-Tryptophan + 0.18 L-Phenylalanine + 0.134 L-Tyrosine + 3.1e-05 Malonyl-CoA + 9.8e-05 Succinyl-CoA + 0.08899 L-Cysteine + 0.000223 Tetrahydrofolate + 0.004512 Cl- + 0.4378 L-Leucine + 0.02481 dATP + 0.03327 Putrescine + 0.0921 L-Histidine + 0.000223 5-10-Methylenetetrahydrofolate + 0.2148 L-Proline + 0.2342 L-Asparagine + 0.003008 Co2+ + 0.4119 L-Valine + 0.2465 L-Threonine + 0.000223 10-Formyltetrahydrofolate + 0.000223 Chorismate + 0.000223 Riboflavin + 0.02561 dGTP + 0.007519 Mg + 0.006744 Spermidine + 0.2823 L-Isoleucine + 0.000223 5-Methyltetrahydrofolate + 0.02561 dCTP + 0.02481 TTP + 0.000223 Siroheme + 5.5e-05 Bactoprenyl diphosphate + 0.006767 Fe2+ + 0.006767 fe3 + 0.001345 two linked disacharide tripeptide murein units (uncrosslinked, middle of chain) + 0.000605 two disacharide linked murein units, tripeptide crosslinked tetrapeptide (A2pm->D-ala) (middle of chain) + 0.005381 two linked disacharide tetrapeptide murein units (uncrosslinked, middle of chain) + 0.005448 two disacharide linked murein units, tetrapeptide corsslinked tetrapeptide (A2pm->D-ala) (middle of chain) + 0.000673 three disacharide linked murein units (tetrapeptide crosslinked tetrapeptide (A2pm->D-ala) & tetrapeptide corsslinked tetrapeptide (A2pm->D-ala)) (middle of chain) -> 59.81 ADP + 58.8062 Phosphate + 0.7498 PPi + 59.81 H+ + Biomass in the cytosol. Biomass_Bacteria, no gene assigned.
- NAD + D-mannitol-1-phosphate <-> NADH + H+ + D-fructose-6-phosphate in the cytosol. D-Mannitol-1-phosphate:NAD+ 5-oxidoreductase (EC 1.1.1.17), no gene assigned.
- PPi + D-fructose-6-phosphate -> Phosphate + H+ + D-fructose-1,6-bisphosphate in the cytosol. Pyrophosphate:D-fructose-6-phosphate 1-phosphotransferase (EC 2.7.1.90), no gene assigned.
- CTP + D-fructose-6-phosphate -> CDP + D-fructose-1,6-bisphosphate in the cytosol. CTP:D-fructose-6-phosphate 1-phosphotransferase (EC 2.7.1.11), no gene assigned.
- Phosphoenolpyruvate + CDP -> Pyruvate + CTP in the cytosol. CTP:pyruvate O2-phosphotransferase (EC 2.7.1.40), no gene assigned.
- H2O + Cystathionine <-> NH3 + Pyruvate + Homocysteine in the cytosol. Cystathionine L-homocysteine-lyase (deaminating) (EC 4.4.1.8), no gene assigned.
- TPP + ALCTT <-> Pyruvate + 2-Hydroxyethyl-ThPP in the cytosol. 2-Acetolactate pyruvate-lyase (carboxylating) (EC 2.2.1.6), no gene assigned.
- CoA + Pyruvate + Oxidizedferredoxin -> CO2 + Acetyl-CoA + H+ + Reducedferredoxin in the cytosol. rxn05938 (EC 1.2.7.1), no gene assigned.
- Acetyl-CoA + Maltose -> CoA + Acetyl-maltose in the cytosol. Acetyl-CoA:maltose O-acetyltransferase (EC 2.3.1.79), no gene assigned.
- Acetyl-CoA + Bekanamycin -> CoA + H+ + N6'-Acetylkanamycin-B in the cytosol. Acetyl-CoA:kanamycin-B N6'-acetyltransferase (EC 2.3.1.82), no gene assigned.
- CoA + 2-Oxoglutarate + H+ + dTDP-4-acetamido-4,6-dideoxy-D-glucose <-> Acetyl-CoA + L-Glutamate + dTDP-4-oxo-6-deoxy-D-glucose in the cytosol. dTDP-4-acetamido-4,6-dideoxy-D-glucose:2-oxoglutarate (EC 2.6.1.33), no gene assigned.
- Acetyl-CoA + Chloramphenicol -> CoA + Chloramphenicol 3-acetate in the cytosol. Acetyl-CoA:chloramphenicol O3-acetyltransferase (EC 2.3.1.28), no gene assigned.
- Acetyl-CoA + beta-D-Galactoside -> CoA + 6-Acetyl-beta-D-galactoside in the cytosol. Acyl-CoA:beta-D-galactoside 6-acetyltransferase (EC 2.3.1.18), no gene assigned.
- Acetyl-CoA + 2-Deoxystreptamine antibiotic -> CoA + N3'-Acetyl-2-deoxystreptamine antibiotic in the cytosol. Acetyl-CoA:2-deoxystreptamine-antibiotic N3'-acetyltransferase (EC 2.3.1.81), no gene assigned.
- Acetyl-CoA + Carboxybiotin-carboxyl-carrier protein -> Malonyl-CoA + Holo-[carboxylase] in the cytosol. Acetyl-CoA:carbon-dioxide ligase (ADP-forming) (EC 6.4.1.2), no gene assigned.
- ATP + H2CO3 + Holo-[carboxylase] <-> ADP + Phosphate + H+ + Carboxybiotin-carboxyl-carrier protein in the cytosol. biotin-carboxyl-carrier-protein:carbon-dioxide ligase (ADP-forming) (EC 6.3.4.14), no gene assigned.
- Acetyl-CoA + D-Glucose -> CoA + 6-Acetyl-D-glucose in the cytosol. D-glucose O-acetyltransferase (EC 2.3.1.79), no gene assigned.
- Acetyl-CoA + 2-Oxoglutarate -> CoA + H+ + trans-homoaconitate in the cytosol. alpha-ketoglutarate:CoA ligase (EC 4.1.3.-), no gene assigned.
- Acetyl-CoA + Phosphinothricin <-> CoA + N-Acetylphinothricin in the cytosol. acetyl-CoA:phosphinothricin N-acetyltransferase (EC 2.3.1.183), no gene assigned.
- ATP + L-Glutamate + 10-Formyltetrahydrofolate -> ADP + Phosphate + H+ + 10-Formyl-THF-L-glutamate in the cytosol. 10-Formyltetrahydrofolate:L-glutamate ligase (ADP-forming) (EC 6.3.2.12, 6.3.2.17), no gene assigned.
- ATP + L-Glutamate + 10-Formyl-THF-L-glutamate -> ADP + Phosphate + H+ + 10-Formyl-THF-polyglutamate in the cytosol. 10-Formyltetrahydrofolyl L-glutamate:L-glutamate gamma-ligase (EC 6.3.2.17), no gene assigned.
- 2-Oxoglutarate + 4-Hydroxy-L-glutamate <-> L-Glutamate + 4-Hydroxy-2-oxoglutarate in the cytosol. 4-Hydroxy-L-glutamate:2-oxoglutarate aminotransferase (EC 2.6.1.23, 2.6.1.1), no gene assigned.
- L-Glutamate + H+ + L-3-Cyanoalanine -> H2O + CO2 + gamma-Glutamyl-3-aminopropiononitrile in the cytosol. (5-Glutamyl)-peptide:amino-acid 5-glutamyltransferase (EC 2.3.2.2), no gene assigned.
- 2 L-Glutamate + Oxidizedferredoxin <-> 2-Oxoglutarate + L-Glutamine + 2 H+ + Reducedferredoxin in the cytosol. L-Glutamate:ferredoxin oxidoreductase (transaminating) (EC 1.4.7.1), no gene assigned.
- NADPH + CO2 + 2-Oxoglutarate -> NADP + 2 H+ + Oxalosuccinate in the cytosol. Oxalosuccinate:NADP+ oxidoreductase (decarboxylating) (EC 1.1.1.42), no gene assigned.
- CO2 + H+ + Succinyl-CoA + Reducedferredoxin <-> CoA + 2-Oxoglutarate + Oxidizedferredoxin in the cytosol. 2-oxoglutarate synthase (rev) (EC 1.2.7.3), no gene assigned.
- NADH + 2-Oxoglutarate + H+ -> NAD + 2-Hydroxyglutarate in the cytosol. rxn11732 (EC 1.1.1.95), no gene assigned.
- 2 Oxidizedferredoxin + H2 -> 2 H+ + 2 Reducedferredoxin in the cytosol. Reduced ferredoxin:H+ oxidoreductase (EC 1.12.7.2), no gene assigned.
- NADP + H+ + Reducedferredoxin <-> NADPH + Oxidizedferredoxin in the cytosol. Ferredoxin:NADP+ oxidoreductase (EC 1.18.1.2), no gene assigned.
- CoA + 2-Oxobutyrate + Oxidizedferredoxin <-> CO2 + H+ + Propionyl-CoA + Reducedferredoxin in the cytosol. 2-oxobutanoate:ferredoxin 2-oxidoreductase (CoA-propionylating) (EC 1.2.7.1, 1.2.7.2), no gene assigned.
- CO2 + H+ + S-2-(Indol-3-yl)acetyl-CoA + Reducedferredoxin -> CoA + Indolepyruvate + Oxidizedferredoxin in the cytosol. 3-(indol-3-yl)pyruvate:ferredoxin oxidoreductase (EC 1.2.7.8), no gene assigned.
- H2O + R-S-Glutathione <-> L-Glutamate + R-S-Alanylglycine in the cytosol. (5-Glutamyl)-peptide:amino-acid 5-glutamyltransferase (EC 2.3.2.2), no gene assigned.
- Pyruvate + H+ + Protein N-pros-phosphohistidine -> Phosphoenolpyruvate + Protein histidine in the cytosol. Phosphoenolpyruvate:protein-L-histidine N-pros-phosphotransferase (EC 2.7.3.9), no gene assigned.
- UDP + Phosphoenolpyruvate -> Pyruvate + UTP in the cytosol. UTP:pyruvate O2-phosphotransferase (EC 2.7.1.40), no gene assigned.
- CoA + Pyruvate + FMN + H+ -> CO2 + Acetyl-CoA + FMNH2 in the cytosol. PDH2 (EC 1.2.7.1), no gene assigned.
- 5-10-Methylenetetrahydrofolate + dUMP + FMNH2 <-> FMN + Tetrahydrofolate + dTMP in the cytosol. TMDSf (EC 2.1.1.45), no gene assigned.
- NAD + Tetrahydrofolate -> NADH + 3 H+ + Folate in the cytosol. 5,6,7,8-Tetrahydrofolate:NAD+ oxidoreductase (EC 1.5.1.3), no gene assigned.
- NADP + Tetrahydrofolate -> NADPH + 3 H+ + Folate in the cytosol. 5,6,7,8-Tetrahydrofolate:NADP+ oxidoreductase (EC 1.5.1.3), no gene assigned.
- Tetrahydrofolate + S-aminomethyldihydrolipoamide <-> NH3 + 5-10-Methylenetetrahydrofolate + Dihydrolipoamide in the cytosol. glycine-cleavage system (lipoamide) irreversible, mitochondrial (EC 2.1.2.10), no gene assigned.
- 5-10-Methylenetetrahydrofolate + FADH2 <-> FAD + 5-Methyltetrahydrofolate in the cytosol. 5-Methyltetrahyfrofolate:(acceptor) oxidoreductase (EC 1.5.1.20, 1.7.99.5), no gene assigned.
- 5-10-Methylenetetrahydrofolate + FADH2 + tRNA UpsiC -> FAD + Tetrahydrofolate + tRNA TpsiC in the cytosol. 5,10-Methylenetetrahydrofolate:tRNA-UpsiC (EC 2.1.1.74), no gene assigned.
- H2O + Pyruvate + Glyceraldehyde3-phosphate -> Phosphate + CO2 + 1-Deoxy-D-xylulose in the cytosol. Hypothetical enzyme, no gene assigned.
- L-Tyrosine + L-Cysteine + 1-Deoxy-D-xylulose -> H2O + CO2 + NH3 + Pyruvate + 2 H+ + 4-Methyl-5--2-hydroxyethyl-thiazole + 4-Hydroxy-benzylalcohol in the cytosol. thiazole synthesis from xylulose, no gene assigned.
- Pyruvate + dCTP <-> Phosphoenolpyruvate + dCDP in the cytosol. rxn90004 (EC 2.7.1.40), no gene assigned.
- Phosphoenolpyruvate + IDP -> Pyruvate + ITP in the cytosol. ITP:pyruvate O2-phosphotransferase (EC 2.7.1.40), no gene assigned.
- Pyruvate + TTP <-> Phosphoenolpyruvate + dTDP in the cytosol. rxn90005 (EC 2.7.1.40), no gene assigned.
- ITP + D-fructose-6-phosphate -> IDP + D-fructose-1,6-bisphosphate in the cytosol. ITP:D-fructose-6-phosphate 1-phosphotransferase (EC 2.7.1.11), no gene assigned.
- AMP + ITP <-> ADP + IDP in the cytosol. adentylate kinase (ITP) (EC 2.7.4.3), no gene assigned.
- ITP + Sedoheptulose7-phosphate -> IDP + Sedoheptulose 1,7-bisphosphate in the cytosol. ITP:Sedoheptulose 7-phosphate 1-phosphotransferase (EC 2.7.1.11), no gene assigned.
- NAD + 4-Hydroxy-benzylalcohol <-> NADH + H+ + p-Hydroxybenzaldehyde in the cytosol. 4-hydroxy-benzyl-alcohol dehydrogenase, no gene assigned.
- UTP + D-fructose-6-phosphate -> UDP + D-fructose-1,6-bisphosphate in the cytosol. UTP:D-fructose-6-phosphate 1-phosphotransferase (EC 2.7.1.11), no gene assigned.
- UTP + Sedoheptulose7-phosphate -> UDP + Sedoheptulose 1,7-bisphosphate in the cytosol. UTP:Sedoheptulose 7-phosphate 1-phosphotransferase (EC 2.7.1.11), no gene assigned.
- UTP + N-Acetyl-D-glucosamine1-phosphate <-> PPi + UDP-N-acetyl-D-galactosamine in the cytosol. UDP-N-acetylglucosamine diphosphorylase (EC 2.7.7.23), no gene assigned.
- H2O + UDP-N-acetyl-D-galactosamine -> UMP + N-Acetyl-D-galactosamine 1-phosphate in the cytosol. UDP-N-acetyl-D-galactosamine pyrophosphohydrolase (periplasm) (EC 3.6.1.45), no gene assigned.
- Undecaprenylphosphate + UDP-N-acetylmuramoyl-L-alanyl-D-glutamyl-L-lysyl-D-alanyl-D-alanine <-> UMP + N-acetylmuramoyl-L-alanyl-D-glutamyl-L-lysyl-D-alanyl-D-alanine-diphosphoundecaprenol in the cytosol. UDPMurAc(oyl-L-Ala-D-gamma-Glu-L-Lys-D-Ala-D-Ala):undecaprenyl- (EC 2.7.8.13), no gene assigned.
- UDP-N-acetylglucosamine + N-acetylmuramoyl-L-alanyl-D-glutamyl-L-lysyl-D-alanyl-D-alanine-diphosphoundecaprenol <-> UDP + Undecaprenyl-diphospho-N-acetylmuramoyl-(N-acetylglucosamine)-L-alanyl-D-glutamyl-L-lysyl-D-alanyl-D-alanine in the cytosol. UDP-N-acetylglucosamine-N-acetylmuramyl-(pentapeptide)pyrophosphoryl-undecaprenol N-acetylglucosamine transferase (EC 2.4.1.227), no gene assigned.
- ATP + NH3 + Undecaprenyl-diphospho-N-acetylmuramoyl-(N-acetylglucosamine)-L-alanyl-D-glutamyl-L-lysyl-D-alanyl-D-alanine -> ADP + Phosphate + H+ + Undecaprenyl-diphospho-N-acetylmuramoyl-(N-acetylglucosamine)-L-alanyl-D-glutaminyl-L-lysyl-D-alanyl-D-alanine in the cytosol. Undecaprenyl-diphospho-N-acetylmuramoyl-(N-acetylglucosamine)- (EC 6.3.1.2), no gene assigned.
- 2-Oxobutyrate + 2-Hydroxyethyl-ThPP -> TPP + 2-Aceto-2-hydroxybutanoate in the cytosol. (S)-2-Aceto-2-hydroxybutanoate pyruvate-lyase (carboxylating) (EC 2.2.1.6), no gene assigned.
- TPP + D-Xylulose5-phosphate <-> Glyceraldehyde3-phosphate + 2-(1,2-Dihydroxyethyl)-TPP in the cytosol. D-xylulose-5-phosphate:thiamin diphosphate (EC 2.2.1.1, 2.2.1.3), no gene assigned.
- TPP + Sedoheptulose7-phosphate <-> ribose-5-phosphate + 2-(1,2-Dihydroxyethyl)-TPP in the cytosol. D-Sedoheptulose-7-phosphate:thiamin diphosphate (EC 2.2.1.1), no gene assigned.
- 2 H2O + TPP -> 2 Phosphate + 2 H+ + Thiamin in the cytosol. thiamin diphosphatase, extracellular (EC 3.1.3.2), no gene assigned.
- CTP + Sedoheptulose7-phosphate -> CDP + Sedoheptulose 1,7-bisphosphate in the cytosol. CTP:Sedoheptulose 7-phosphate 1-phosphotransferase (EC 2.7.1.11), no gene assigned.
- CTP + N-Acylneuraminate -> PPi + CMP-N-acylneuraminate in the cytosol. CTP:N-acylneuraminate cytidylyltransferase (EC 2.7.7.43), no gene assigned.
- CTP + 1,2-didodecanoyl-sn-glycerol 3-phosphate <-> PPi + CDP-1,2-didodecanoylglycerol in the cytosol. CDP-diacylglycerol synthetase (n-C12:0) (EC 2.7.7.41), no gene assigned.
- Glycerol-3-phosphate + CDP-1,2-didodecanoylglycerol <-> CMP + Phosphatidylglycerophosphate didodecanoyl in the cytosol. Phosphatidylglycerol synthase (n-C12:0) (EC 2.7.8.5), no gene assigned.
- H2O + Phosphatidylglycerophosphate didodecanoyl -> Phosphate + H+ + Phosphatidylglycerol didodecanoyl in the cytosol. phosphatidylglycerol phosphate phosphatase (n-C14:0) (EC 3.1.3.27), no gene assigned.
- L-Serine + CDP-1,2-didodecanoylglycerol -> CMP + H+ + phosphatidylserine didodecanoyl in the cytosol. Phosphatidylserine syntase (n-C12:0) (EC 2.7.8.8), no gene assigned.
- CTP + 1,2-ditetradecanoyl-sn-glycerol 3-phosphate <-> PPi + CDP-1,2-ditetradecanoylglycerol in the cytosol. CDP-diacylglycerol synthetase (n-C14:0) (EC 2.7.7.41), no gene assigned.
- Glycerol-3-phosphate + CDP-1,2-ditetradecanoylglycerol <-> CMP + Phosphatidylglycerophosphate ditetradecanoyl in the cytosol. Phosphatidylglycerol synthase (n-C14:0) (EC 2.7.8.5), no gene assigned.
- H2O + Phosphatidylglycerophosphate ditetradecanoyl -> Phosphate + H+ + Phosphatidylglycerol ditetradecanoyl in the cytosol. phosphatidylglycerol phosphate phosphatase (n-C14:0) (EC 3.1.3.27), no gene assigned.
- L-Serine + CDP-1,2-ditetradecanoylglycerol -> CMP + H+ + phosphatidylserine ditetradecanoyl in the cytosol. Phosphatidylserine syntase (n-C14:0) (EC 2.7.8.8), no gene assigned.
- CTP + 1,2-ditetradec-7-enoyl-sn-glycerol 3-phosphate <-> PPi + CDP-1,2-ditetradec-7-enoylglycerol in the cytosol. CDP-diacylglycerol synthetase (n-C14:1) (EC 2.7.7.41), no gene assigned.
- Glycerol-3-phosphate + CDP-1,2-ditetradec-7-enoylglycerol <-> CMP + Phosphatidylglycerophosphate ditetradec-7-enoyl in the cytosol. Phosphatidylglycerol synthase (n-C14:1) (EC 2.7.8.5), no gene assigned.
- H2O + Phosphatidylglycerophosphate ditetradec-7-enoyl -> Phosphate + H+ + Phosphatidylglycerol ditetradec-7-enoyl in the cytosol. phosphatidylglycerol phosphate phosphatase (n-C14:1) (EC 3.1.3.27), no gene assigned.
- L-Serine + CDP-1,2-ditetradec-7-enoylglycerol -> CMP + H+ + phosphatidylserine ditetradec-7-enoyl in the cytosol. Phosphatidylserine syntase (n-C14:1) (EC 2.7.8.8), no gene assigned.
- CTP + 1,2-dihexadecanoyl-sn-glycerol 3-phosphate <-> PPi + CDP-1,2-dihexadecanoylglycerol in the cytosol. CDP-diacylglycerol synthetase (n-C16:0) (EC 2.7.7.41), no gene assigned.
- Glycerol-3-phosphate + CDP-1,2-dihexadecanoylglycerol -> CMP + Phosphatidylglycerophosphate dihexadecanoyl in the cytosol. Phosphatidylglycerol synthase (n-C16:0) (EC 2.7.8.5), no gene assigned.
- H2O + Phosphatidylglycerophosphate dihexadecanoyl -> Phosphate + H+ + Phosphatidylglycerol dihexadecanoyl in the cytosol. phosphatidylglycerol phosphate phosphatase (n-C16:0) (EC 3.1.3.27), no gene assigned.
- L-Serine + CDP-1,2-dihexadecanoylglycerol -> CMP + H+ + phosphatidylserine dihexadecanoyl in the cytosol. Phosphatidylserine syntase (n-C16:0) (EC 2.7.8.8), no gene assigned.
- CTP + 1,2-dihexadec-9-enoyl-sn-glycerol 3-phosphate <-> PPi + CDP-1,2-dihexadec-9-enoylglycerol in the cytosol. CDP-diacylglycerol synthetase (n-C16:1) (EC 2.7.7.41), no gene assigned.
- Glycerol-3-phosphate + CDP-1,2-dihexadec-9-enoylglycerol <-> CMP + Phosphatidylglycerophosphate dihexadec-9-enoyl in the cytosol. Phosphatidylglycerol synthase (n-C16:1) (EC 2.7.8.5), no gene assigned.
- H2O + Phosphatidylglycerophosphate dihexadec-9-enoyl -> Phosphate + H+ + Phosphatidylglycerol dihexadec-9-enoyl in the cytosol. phosphatidylglycerol phosphate phosphatase (n-C16:1) (EC 3.1.3.27), no gene assigned.
- L-Serine + CDP-1,2-dihexadec-9-enoylglycerol -> CMP + H+ + phosphatidylserine dihexadec-9-enoyl in the cytosol. Phosphatidylserine syntase (n-C16:1) (EC 2.7.8.8), no gene assigned.
- CTP + 1,2-dioctadecanoyl-sn-glycerol 3-phosphate <-> PPi + CDP-1,2-dioctadecanoylglycerol in the cytosol. CDP-diacylglycerol synthetase (n-C18:0) (EC 2.7.7.41), no gene assigned.
- Glycerol-3-phosphate + CDP-1,2-dioctadecanoylglycerol <-> CMP + Phosphatidylglycerophosphate dioctadecanoyl in the cytosol. Phosphatidylglycerol synthase (n-C18:0) (EC 2.7.8.5), no gene assigned.
- H2O + Phosphatidylglycerophosphate dioctadecanoyl -> Phosphate + H+ + Phosphatidylglycerol dioctadecanoyl in the cytosol. phosphatidylglycerol phosphate phosphatase (n-C18:0) (EC 3.1.3.27), no gene assigned.
- L-Serine + CDP-1,2-dioctadecanoylglycerol -> CMP + H+ + phosphatidylserine dioctadecanoyl in the cytosol. Phosphatidylserine syntase (n-C18:0) (EC 2.7.8.8), no gene assigned.
- CTP + 1,2-dioctadec-11-enoyl-sn-glycerol 3-phosphate <-> PPi + CDP-1,2-dioctadec-11-enoylglycerol in the cytosol. CDP-diacylglycerol synthetase (n-C18:1) (EC 2.7.7.41), no gene assigned.
- Glycerol-3-phosphate + CDP-1,2-dioctadec-11-enoylglycerol <-> CMP + Phosphatidylglycerophosphate dioctadec-11-enoyl in the cytosol. Phosphatidylglycerol synthase (n-C18:1) (EC 2.7.8.5), no gene assigned.
- H2O + Phosphatidylglycerophosphate dioctadec-11-enoyl -> Phosphate + H+ + Phosphatidylglycerol dioctadec-11-enoyl in the cytosol. phosphatidylglycerol phosphate phosphatase (n-C18:1) (EC 3.1.3.27), no gene assigned.
- L-Serine + CDP-1,2-dioctadec-11-enoylglycerol -> CMP + H+ + phosphatidylserine dioctadec-11-enoyl in the cytosol. Phosphatidylserine syntase (n-C18:1) (EC 2.7.8.8), no gene assigned.
- CTP + flavodoxin (reduced) <-> H2O + dCTP + flavodoxin (oxidized) in the cytosol. ribonucleoside-triphosphate reductase (CTP) (flavodoxin), no gene assigned.
- NADPH + H+ + flavodoxin (oxidized) <-> NADP + flavodoxin (reduced) in the cytosol. flavodoxin reductase (NADPH) (EC 1.18.1.2), no gene assigned.
- ATP + flavodoxin (reduced) <-> H2O + dATP + flavodoxin (oxidized) in the cytosol. ribonucleoside-triphosphate reductase (ATP) (flavodoxin), no gene assigned.
- CTP + Mevalonic acid -> CDP + 5-phosphomevalonate in the cytosol. mevalonate kinase (ctp) (EC 2.7.1.36), no gene assigned.
- CTP + L-Cysteine + 4-phosphopantothenate -> Phosphate + H+ + CDP + (R)-4'-Phosphopantothenoyl-L-cysteine in the cytosol. phosphopantothenate-cysteine ligase (EC 6.3.2.5), no gene assigned.
- CTP + 1,2-diisoheptadecanoyl-sn-glycerol 3-phosphate <-> PPi + CDP-1,2-diisoheptadecanoylglycerol in the cytosol. isoheptadecanoyl-phosphatidate cytidylyltransferase (EC 2.7.7.41), no gene assigned.
- L-Serine + CDP-1,2-diisoheptadecanoylglycerol -> CMP + H+ + Diisoheptadecanoylphosphatidylserine in the cytosol. isoheptadecanoyl-CDPdiacylglycerol-serine O-phosphatidyltransferase (EC 2.7.8.8), no gene assigned.
- Glycerol-3-phosphate + CDP-1,2-diisoheptadecanoylglycerol -> CMP + Diisoheptadecanoylphosphatidylglycerophosphate in the cytosol. isoheptadecanoyl-CDPdiacylglycerol:sn-glycerol-3-phosphate 3-phosphatidyltransferase (EC 2.7.8.5), no gene assigned.
- H2O + Diisoheptadecanoylphosphatidylglycerophosphate -> Phosphate + H+ + Diisoheptadecanoylphosphatidylglycerol in the cytosol. isoheptadecanoyl-Phosphatidylglycerophosphate phosphohydrolase (EC 3.1.3.27), no gene assigned.
- CTP + 1,2-dianteisoheptadecanoyl-sn-glycerol 3-phosphate <-> PPi + CDP-1,2-dianteisoheptadecanoylglycerol in the cytosol. anteisoheptadecanoyl-phosphatidate cytidylyltransferase (EC 2.7.7.41), no gene assigned.
- L-Serine + CDP-1,2-dianteisoheptadecanoylglycerol -> CMP + H+ + Dianteisoheptadecanoylphosphatidylserine in the cytosol. anteisoheptadecanoyl-CDPdiacylglycerol-serine O-phosphatidyltransferase (EC 2.7.8.8), no gene assigned.
- Glycerol-3-phosphate + CDP-1,2-dianteisoheptadecanoylglycerol -> CMP + Dianteisoheptadecanoylphosphatidylglycerophosphate in the cytosol. anteisoheptadecanoyl-CDPdiacylglycerol:sn-glycerol-3-phosphate 3-phosphatidyltransferase (EC 2.7.8.5), no gene assigned.
- H2O + Dianteisoheptadecanoylphosphatidylglycerophosphate -> Phosphate + H+ + Dianteisoheptadecanoylphosphatidylglycerol in the cytosol. anteisoheptadecanoyl-Phosphatidylglycerophosphate phosphohydrolase (EC 3.1.3.27), no gene assigned.
- CTP + 1,2-diisotetradecanoyl-sn-glycerol 3-phosphate <-> PPi + CDP-1,2-diisotetradecanoylglycerol in the cytosol. isotetradecanoyl-phosphatidate cytidylyltransferase (EC 2.7.7.41), no gene assigned.
- L-Serine + CDP-1,2-diisotetradecanoylglycerol -> CMP + H+ + Diisotetradecanoylphosphatidylserine in the cytosol. isotetradecanoyl-CDPdiacylglycerol-serine O-phosphatidyltransferase (EC 2.7.8.8), no gene assigned.
- Glycerol-3-phosphate + CDP-1,2-diisotetradecanoylglycerol -> CMP + Diisotetradecanoylphosphatidylglycerophosphate in the cytosol. isotetradecanoyl-CDPdiacylglycerol:sn-glycerol-3-phosphate 3-phosphatidyltransferase (EC 2.7.8.5), no gene assigned.
- H2O + Diisotetradecanoylphosphatidylglycerophosphate -> Phosphate + H+ + Diisotetradecanoylphosphatidylglycerol in the cytosol. isotetradecanoyl-Phosphatidylglycerophosphate phosphohydrolase (EC 3.1.3.27), no gene assigned.
- CTP + 1,2-diisopentadecanoyl-sn-glycerol 3-phosphate <-> PPi + CDP-1,2-diisopentadecanoylglycerol in the cytosol. isopentadecanoyl-phosphatidate cytidylyltransferase (EC 2.7.7.41), no gene assigned.
- L-Serine + CDP-1,2-diisopentadecanoylglycerol -> CMP + H+ + Diisopentadecanoylphosphatidylserine in the cytosol. isopentadecanoyl-CDPdiacylglycerol-serine O-phosphatidyltransferase (EC 2.7.8.8), no gene assigned.
- Glycerol-3-phosphate + CDP-1,2-diisopentadecanoylglycerol -> CMP + Diisopentadecanoylphosphatidylglycerophosphate in the cytosol. isopentadecanoyl-CDPdiacylglycerol:sn-glycerol-3-phosphate 3-phosphatidyltransferase (EC 2.7.8.5), no gene assigned.
- H2O + Diisopentadecanoylphosphatidylglycerophosphate -> Phosphate + H+ + Diisopentadecanoylphosphatidylglycerol in the cytosol. isopentadecanoyl-Phosphatidylglycerophosphate phosphohydrolase (EC 3.1.3.27), no gene assigned.
- CTP + 1,2-dianteisopentadecanoyl-sn-glycerol 3-phosphate <-> PPi + CDP-1,2-dianteisopentadecanoylglycerol in the cytosol. anteisopentadecanoyl-phosphatidate cytidylyltransferase (EC 2.7.7.41), no gene assigned.
- L-Serine + CDP-1,2-dianteisopentadecanoylglycerol -> CMP + H+ + Dianteisopentadecanoylphosphatidylserine in the cytosol. anteisopentadecanoyl-CDPdiacylglycerol-serine O-phosphatidyltransferase (EC 2.7.8.8), no gene assigned.
- Glycerol-3-phosphate + CDP-1,2-dianteisopentadecanoylglycerol -> CMP + Dianteisopentadecanoylphosphatidylglycerophosphate in the cytosol. anteisopentadecanoyl-CDPdiacylglycerol:sn-glycerol-3-phosphate 3-phosphatidyltransferase (EC 2.7.8.5), no gene assigned.
- H2O + Dianteisopentadecanoylphosphatidylglycerophosphate -> Phosphate + H+ + Dianteisopentadecanoylphosphatidylglycerol in the cytosol. anteisopentadecanoyl-Phosphatidylglycerophosphate phosphohydrolase (EC 3.1.3.27), no gene assigned.
- CTP + 1,2-diisohexadecanoyl-sn-glycerol 3-phosphate <-> PPi + CDP-1,2-diisohexadecanoylglycerol in the cytosol. isohexadecanoyl-phosphatidate cytidylyltransferase (EC 2.7.7.41), no gene assigned.
- L-Serine + CDP-1,2-diisohexadecanoylglycerol -> CMP + H+ + Diisohexadecanoylphosphatidylserine in the cytosol. isohexadecanoyl-CDPdiacylglycerol-serine O-phosphatidyltransferase (EC 2.7.8.8), no gene assigned.
- Glycerol-3-phosphate + CDP-1,2-diisohexadecanoylglycerol -> CMP + Diisohexadecanoylphosphatidylglycerophosphate in the cytosol. isohexadecanoyl-CDPdiacylglycerol:sn-glycerol-3-phosphate 3-phosphatidyltransferase (EC 2.7.8.5), no gene assigned.
- H2O + Diisohexadecanoylphosphatidylglycerophosphate -> Phosphate + H+ + Diisohexadecanoylphosphatidylglycerol in the cytosol. isohexadecanoyl-Phosphatidylglycerophosphate phosphohydrolase (EC 3.1.3.27), no gene assigned.
- D-glucose-6-phosphate <-> D-fructose-6-phosphate in the cytosol. D-Glucose-6-phosphate ketol-isomerase (EC 5.3.1.9), no gene assigned.
- D-mannose-6-phosphate <-> D-fructose-6-phosphate in the cytosol. D-Mannose-6-phosphate ketol-isomerase (EC 5.3.1.8), no gene assigned.
- ATP + D-Fructose -> ADP + D-fructose-6-phosphate in the cytosol. ATP:D-fructose 6-phosphotransferase (EC 2.7.1.1, 2.7.1.4), no gene assigned.
- NADP + trans-1,2-Dihydrobenzene-1,2-diol -> NADPH + H+ + Catechol in the cytosol. trans-1,2-dihydrobenzene-1,2-diol:NADP+ oxidoreductase (EC 1.3.1.20), no gene assigned.
- H2O + Glycerophosphodiester -> Alcohol + Glycerol-3-phosphate in the cytosol. Glycerophosphodiester glycerophosphohydrolase (EC 3.1.4.46), no gene assigned.
- Glycerol-3-phosphate + 0.1 Palmitoyl-CoA + 0.03 strcoa + 0.03 Myristoyl-CoA + 0.07 fa11coa + 0.17 fa12coa + 0.01 fa1coa + 0.2 fa3coa + 0.34 fa4coa + 0.05 fa6coa <-> CoA + 0.01 1ag3p_BS in the cytosol. G3POA_BS (EC 2.3.1.15), no gene assigned.
- Glycerol-3-phosphate + 0.1 Palmitoyl-CoA + 0.03 strcoa + 0.03 Myristoyl-CoA + 0.07 Iso-C17:0 CoA + 0.17 Anteiso-C17:0 CoA + 0.01 Iso-C14:0 CoA + 0.2 Iso-C15:0 CoA + 0.34 Anteiso-C15:0 CoA + 0.05 Iso-C16:0 CoA <-> CoA + 0.01 1ag3p_BS in the cytosol. glycerol-3-phosphate O-acyltransferase (EC 2.3.1.15), no gene assigned.
- Glycerol-3-phosphate + Dodecanoyl-ACP -> ACP + 1-dodecanoyl-sn-glycerol 3-phosphate in the cytosol. glycerol-3-phosphate acyltransferase (C12:0) (EC 2.3.1.15), no gene assigned.
- CoA + Myristoyl-ACP <-> Myristoyl-CoA + ACP in the cytosol. tetradecanoyl-ACP:[acyl-carrier-protein] transferase (EC 2.3.1.1), no gene assigned.
- Glycerol-3-phosphate + Myristoyl-CoA -> CoA + 1-tetradecanoyl-sn-glycerol 3-phosphate in the cytosol. myristoyl-glycerol-3-phosphate O-acyltransferase (EC 2.3.1.15), no gene assigned.
- Myristoyl-ACP + 1-tetradecanoyl-sn-glycerol 3-phosphate -> ACP + 1,2-ditetradecanoyl-sn-glycerol 3-phosphate in the cytosol. 1-tetradecanoyl-sn-glycerol 3-phosphate O-acyltransferase (n-C14:0) (EC 2.3.1.51), no gene assigned.
- ATP + H+ + Myristic acid + ACP <-> PPi + AMP + Myristoyl-ACP in the cytosol. acyl-[acyl-carrier-protein] synthetase (n-C14:0) (EC 6.2.1.20), no gene assigned.
- Glycerol-3-phosphate + Myristoyl-ACP -> ACP + 1-tetradecanoyl-sn-glycerol 3-phosphate in the cytosol. glycerol-3-phosphate acyltransferase (C14:0) (EC 2.3.1.15), no gene assigned.
- ATP + H+ + ACP + tetradecenoate <-> PPi + AMP + Tetradecenoyl-ACP in the cytosol. acyl-[acyl-carrier-protein] synthetase  (n-C14:1) (EC 6.2.1.20), no gene assigned.
- Tetradecenoyl-ACP + 1-tetradec-7-enoyl-sn-glycerol 3-phosphate <-> ACP + 1,2-ditetradec-7-enoyl-sn-glycerol 3-phosphate in the cytosol. 1-tetradec-7-enoyl-sn-glycerol 3-phosphate O-acyltransferase (n-C14:1) (EC 2.3.1.51), no gene assigned.
- ATP + H+ + Palmitate + ACP <-> PPi + AMP + Palmitoyl-ACP in the cytosol. acyl-[acyl-carrier-protein] synthetase  (n-C16:0) (EC 6.2.1.20), no gene assigned.
- Palmitoyl-ACP + 1-hexadecanoyl-sn-glycerol 3-phosphate -> ACP + 1,2-dihexadecanoyl-sn-glycerol 3-phosphate in the cytosol. 1-hexadecanoyl-sn-glycerol 3-phosphate O-acyltransferase (n-C16:0) (EC 2.3.1.51), no gene assigned.
- ATP + H+ + ACP + hexadecenoate <-> PPi + AMP + Hexadecenoyl-ACP in the cytosol. acyl-[acyl-carrier-protein] synthetase  (n-C16:1) (EC 6.2.1.20), no gene assigned.
- Hexadecenoyl-ACP + 1-hexadec-9-enoyl-sn-glycerol 3-phosphate -> ACP + 1,2-dihexadec-9-enoyl-sn-glycerol 3-phosphate in the cytosol. 1-hexadec-7-enoyl-sn-glycerol 3-phosphate O-acyltransferase (n-C16:1) (EC 2.3.1.51), no gene assigned.
- ATP + H+ + ACP + octadecenoate -> PPi + AMP + Octadecenoyl-ACP in the cytosol. acyl-[acyl-carrier-protein] synthetase  (n-C18:1) (EC 6.2.1.20), no gene assigned.
- Octadecenoyl-ACP + 1-octadec-11-enoyl-sn-glycerol 3-phosphate <-> ACP + 1,2-dioctadec-11-enoyl-sn-glycerol 3-phosphate in the cytosol. 1-octadec-7-enoyl-sn-glycerol 3-phosphate O-acyltransferase (n-C18:1) (EC 2.3.1.51), no gene assigned.
- ATP + H+ + ddca + ACP <-> PPi + AMP + Dodecanoyl-ACP in the cytosol. acyl-[acyl-carrier-protein] synthetase  (n-C12:0) (EC 6.2.1.20), no gene assigned.
- Dodecanoyl-ACP + 1-dodecanoyl-sn-glycerol 3-phosphate -> ACP + 1,2-didodecanoyl-sn-glycerol 3-phosphate in the cytosol. 1-tetradecanoyl-sn-glycerol 3-phosphate O-acyltransferase (n-C12:0) (EC 2.3.1.51), no gene assigned.
- ATP + H+ + octanoate + ACP <-> PPi + AMP + Octanoyl-ACP in the cytosol. acyl-[acyl-carrier-protein] synthetase  (n-C8:0) (EC 6.2.1.20), no gene assigned.
- Glycerol-3-phosphate + Tetradecenoyl-ACP <-> ACP + 1-tetradec-7-enoyl-sn-glycerol 3-phosphate in the cytosol. glycerol-3-phosphate acyltransferase (C14:1) (EC 2.3.1.15), no gene assigned.
- Glycerol-3-phosphate + Octadecenoyl-ACP <-> ACP + 1-octadec-11-enoyl-sn-glycerol 3-phosphate in the cytosol. glycerol-3-phosphate acyltransferase (C18:1) (EC 2.3.1.15), no gene assigned.
- H2O + 1-octadec-11-enoyl-sn-glycerol 3-phosphate -> H+ + Glycerol-3-phosphate + octadecenoate in the cytosol. Lysophospholipase L1 (2-acylglycerophosphotidate, n-C18:1) (periplasm) (EC 3.1.1.5), no gene assigned.
- Glycerol-3-phosphate + Palmitoyl-ACP -> ACP + 1-hexadecanoyl-sn-glycerol 3-phosphate in the cytosol. glycerol-3-phosphate acyltransferase (C16:0) (EC 2.3.1.15), no gene assigned.
- H2O + 1-hexadecanoyl-sn-glycerol 3-phosphate -> H+ + Glycerol-3-phosphate + Palmitate in the cytosol. Lysophospholipase L1 (2-acylglycerophosphotidate, n-C16:0) (periplasm) (EC 3.1.1.5), no gene assigned.
- Glycerol-3-phosphate + Hexadecenoyl-ACP -> ACP + 1-hexadec-9-enoyl-sn-glycerol 3-phosphate in the cytosol. glycerol-3-phosphate acyltransferase (C16:1) (EC 2.3.1.15), no gene assigned.
- H2O + 1-hexadec-9-enoyl-sn-glycerol 3-phosphate -> H+ + Glycerol-3-phosphate + hexadecenoate in the cytosol. Lysophospholipase L1 (2-acylglycerophosphotidate, n-C16:1) (periplasm) (EC 3.1.1.5), no gene assigned.
- Glycerol-3-phosphate + Octadecanoyl-ACP -> ACP + 1-octadecanoyl-sn-glycerol 3-phosphate in the cytosol. glycerol-3-phosphate acyltransferase (C18:0) (EC 2.3.1.15), no gene assigned.
- Octadecanoyl-ACP + 1-octadecanoyl-sn-glycerol 3-phosphate -> ACP + 1,2-dioctadecanoyl-sn-glycerol 3-phosphate in the cytosol. 1-octadecanoyl-sn-glycerol 3-phosphate O-acyltransferase (n-C18:0) (EC 2.3.1.51), no gene assigned.
- H2O + 1,2-dioctadecanoyl-sn-glycerol 3-phosphate -> Phosphate + H+ + 1,2-Diacyl-sn-glycerol dioctadecanoyl in the cytosol. Phosphatidate phosphatase (n-C18:0) (EC 3.1.3.4), no gene assigned.
- ATP + 1,2-Diacyl-sn-glycerol dioctadecanoyl -> ADP + 1,2-dioctadecanoyl-sn-glycerol 3-phosphate in the cytosol. diacylglycerol kinase (n-C18:0) (EC 2.7.1.107), no gene assigned.
- H2O + 1-octadecanoyl-sn-glycerol 3-phosphate -> H+ + Glycerol-3-phosphate + ocdca in the cytosol. Lysophospholipase L1 (2-acylglycerophosphotidate, n-C18:0) (periplasm) (EC 3.1.1.5), no gene assigned.
- Glycerol-3-phosphate + Palmitoyl-CoA -> CoA + 1-hexadecanoyl-sn-glycerol 3-phosphate in the cytosol. palmitoyl-glycerol-3-phosphate O-acyltransferase (EC 2.3.1.15), no gene assigned.
- Palmitoyl-CoA + 1-hexadecanoyl-sn-glycerol 3-phosphate -> CoA + 1,2-dihexadecanoyl-sn-glycerol 3-phosphate in the cytosol. palmitoyl-1-acylglycerol-3-phosphate O-acyltransferase (EC 2.3.1.51), no gene assigned.
- H2O + 1,2-dihexadecanoyl-sn-glycerol 3-phosphate -> Phosphate + H+ + 1,2-Diacyl-sn-glycerol dihexadecanoyl in the cytosol. Phosphatidate phosphatase (n-C16:0) (EC 3.1.3.4), no gene assigned.
- ATP + 1,2-Diacyl-sn-glycerol dihexadecanoyl -> ADP + 1,2-dihexadecanoyl-sn-glycerol 3-phosphate in the cytosol. diacylglycerol kinase (n-C16:0) (EC 2.7.1.107), no gene assigned.
- Glycerol-3-phosphate + fa11coa -> CoA + 1-isoheptadecanoyl-sn-glycerol 3-phosphate in the cytosol. isoheptadecanoyl-glycerol-3-phosphate O-acyltransferase (EC 2.3.1.15), no gene assigned.
- fa11coa + 1-isoheptadecanoyl-sn-glycerol 3-phosphate -> CoA + 1,2-diisoheptadecanoyl-sn-glycerol 3-phosphate in the cytosol. isoheptadecanoyl-1-acylglycerol-3-phosphate O-acyltransferase (EC 2.3.1.51), no gene assigned.